IMP biosynthesis via de novo pathway in Photorhabdus temperata J3

Class: Purine metabolism. Proteins placed by automatic annotation (unreviewed entries).

Sub-pathway: IMP from 5-formamido-1-(5-phospho-D-ribosyl)imidazole-4-carboxamide
Step 1 of 1: IMP cyclohydrolase (EC 3.5.4.10); phosphoribosylaminoimidazolecarboxamide formyltransferase (EC 2.1.2.3). Genes: purH (O185_17620, U7QUX0)
  IMP + H2O = 5-formamido-1-(5-phospho-D-ribosyl)imidazole-4-carboxamide [RHEA:18445]
  (6R)-10-formyltetrahydrofolate + 5-amino-1-(5-phospho-beta-D-ribosyl)imidazole-4-carboxamide = 5-formamido-1-(5-phospho-D-ribosyl)imidazole-4-carboxamide + (6S)-5,6,7,8-tetrahydrofolate [RHEA:22192]

Sub-pathway: N(1)-(5-phospho-D-ribosyl)glycinamide from 5-phospho-alpha-D-ribose 1-diphosphate
Step 1 of 2: amidophosphoribosyltransferase (EC 2.4.2.14). Genes: purF (O185_13145, U7QXS3)
  5-phospho-beta-D-ribosylamine + L-glutamate + diphosphate = 5-phospho-alpha-D-ribose 1-diphosphate + L-glutamine + H2O [RHEA:14905]
Step 2 of 2: phosphoribosylamine--glycine ligase (EC 6.3.4.13). Genes: purD (O185_17615, U7QWT8)
  5-phospho-beta-D-ribosylamine + glycine + ATP = N(1)-(5-phospho-beta-D-ribosyl)glycinamide + ADP + phosphate + H(+) [RHEA:17453]

Sub-pathway: N(2)-formyl-N(1)-(5-phospho-D-ribosyl)glycinamide from N(1)-(5-phospho-D-ribosyl)glycinamide (10-formyl THF route)
Step 1 of 1: phosphoribosylglycinamide formyltransferase 1 (EC 2.1.2.2). Genes: purN (O185_11940, U7R2I8)
  N(1)-(5-phospho-beta-D-ribosyl)glycinamide + (6R)-10-formyltetrahydrofolate = N(2)-formyl-N(1)-(5-phospho-beta-D-ribosyl)glycinamide + (6S)-5,6,7,8-tetrahydrofolate + H(+) [RHEA:15053]

Sub-pathway: 5-amino-1-(5-phospho-D-ribosyl)imidazole from N(2)-formyl-N(1)-(5-phospho-D-ribosyl)glycinamide
Step 1 of 2: phosphoribosylformylglycinamidine synthase (EC 6.3.5.3). Genes: purL (O185_01560, U7R4S2)
  N(2)-formyl-N(1)-(5-phospho-beta-D-ribosyl)glycinamide + L-glutamine + ATP + H2O = 2-formamido-N(1)-(5-O-phospho-beta-D-ribosyl)acetamidine + L-glutamate + ADP + phosphate + H(+) [RHEA:17129]
Step 2 of 2: phosphoribosylformylglycinamidine cyclo-ligase (EC 6.3.3.1). Genes: purM (O185_11935, U7R0E0)
  2-formamido-N(1)-(5-O-phospho-beta-D-ribosyl)acetamidine + ATP = 5-amino-1-(5-phospho-beta-D-ribosyl)imidazole + ADP + phosphate + H(+) [RHEA:23032]

Sub-pathway: 5-amino-1-(5-phospho-D-ribosyl)imidazole-4-carboxylate from 5-amino-1-(5-phospho-D-ribosyl)imidazole (N5-CAIR route)
Step 1 of 2: 5-(carboxyamino)imidazole ribonucleotide synthase (EC 6.3.4.18). Genes: purK (O185_03735, U7R3J4)
  5-amino-1-(5-phospho-beta-D-ribosyl)imidazole + hydrogencarbonate + ATP = 5-carboxyamino-1-(5-phospho-D-ribosyl)imidazole + ADP + phosphate + 2 H(+) [RHEA:19317]
Step 2 of 2: 5-(carboxyamino)imidazole ribonucleotide mutase (EC 5.4.99.18). Genes: purE (O185_03740, U7R2W3)
  5-carboxyamino-1-(5-phospho-D-ribosyl)imidazole + H(+) = 5-amino-1-(5-phospho-D-ribosyl)imidazole-4-carboxylate [RHEA:13193]

Sub-pathway: 5-amino-1-(5-phospho-D-ribosyl)imidazole-4-carboxamide from 5-amino-1-(5-phospho-D-ribosyl)imidazole-4-carboxylate
Step 1 of 2: phosphoribosylaminoimidazolesuccinocarboxamide synthase (EC 6.3.2.6). Genes: purC (O185_20745, U7QT81)
  5-amino-1-(5-phospho-D-ribosyl)imidazole-4-carboxylate + L-aspartate + ATP = (2S)-2-[5-amino-1-(5-phospho-beta-D-ribosyl)imidazole-4-carboxamido]succinate + ADP + phosphate + 2 H(+) [RHEA:22628]

Sub-pathway: formate from 10-formyl-5,6,7,8-tetrahydrofolate
Step 1 of 1: formyltetrahydrofolate deformylase (EC 3.5.1.10). Genes: purU (O185_15415, U7QWB3)
  (6R)-10-formyltetrahydrofolate + H2O = (6S)-5,6,7,8-tetrahydrofolate + formate + H(+) [RHEA:19833]

Not placed at a step:
Other members. Genes: O185_00170 (U7R6K1)
